Organism: Panaeolus cyanescens. Proteins placed by automatic annotation (unreviewed entries).

Other members. Genes: CVT24_004857 (A0A409VDY0)

Pathway: urea degradation (nitrogen metabolism) in Panaeolus cyanescens.
